RNA biosynthesis > RNA polymerase II-dependent transcription > transcription co-activation > TFIId complex > component SPT3/TAF13
Pisum sativum, MapMan bin assignment (PLAZA 5.0)

Identifier: 15.3.4.2.8
Parent bin: RNA biosynthesis > RNA polymerase II-dependent transcription > transcription co-activation > TFIId complex

Genes assigned to this bin (1):
- Psat6g162520
